EMBL GEMs Pontibacillus marinus BH030004 DSM 16465: Coenzymes and prosthetic groups
Organism: Pontibacillus marinus BH030004 DSM 16465
3 reactions and 2 genes.
The model file names no subsystems; reactions are grouped by the subsystem or pathway that their identifiers have in BiGG, VMH, KEGG or MetaCyc, so a group may be only a fragment of its pathway.

1. Uroporphyrinogen methyltransferase (UPP3MT_2), EC 2.1.1.107
   2 S-Adenosyl-L-methionine + Uroporphyrinogen III => 2 S-Adenosyl-L-homocysteine + 2 H+ + Dihydrosirohydrochlorin  (cytosol)
   Genes: WP_027445179.1

2. Sirohydrochlorin dehydrogenase  NAD (SHCHD2_1), EC 1.3.1.76
   NAD+ + Dihydrosirohydrochlorin => H+ + NADH + Sirohydrochlorin  (cytosol)

3. Sirohydrochlorin ferrochetalase (SHCHF_2), EC 4.99.1.4
   Fe2+ + Sirohydrochlorin => 2 H+ + Siroheme  (cytosol)
   Genes: WP_081672869.1

Genes: WP_081672869.1, WP_027445179.1